Organism: Medicago truncatula
Source: MapMan bin assignment (PLAZA 5.0)

Component GCN5/ADA4 (2):
Medtr7g096040 Medtr8g062330

Component ADA2 (7):
Medtr3g081360, Medtr7g063290, Medtr2g026310, Medtr2g026380, Medtr3g081380, Medtr3g081390, Medtr3g082790

Component ADA3 (4):
Medtr4g125820, Medtr2g040470, Medtr1g112190, Medtr4g053240

Component SGF29 (3):
Medtr3g063430 Medtr7g033170 Medtr7g033200

MapMan bin: RNA biosynthesis > RNA polymerase II-dependent transcription > transcription co-activation > SAGA complex > HAT histone acetyltransferase module
Identifier: 15.3.4.3.1
Parent bin: RNA biosynthesis > RNA polymerase II-dependent transcription > transcription co-activation > SAGA complex
Child terms with annotated genes: RNA biosynthesis > RNA polymerase II-dependent transcription > transcription co-activation > SAGA complex > HAT histone acetyltransferase module > component GCN5/ADA4 (2); RNA biosynthesis > RNA polymerase II-dependent transcription > transcription co-activation > SAGA complex > HAT histone acetyltransferase module > component ADA2 (7); RNA biosynthesis > RNA polymerase II-dependent transcription > transcription co-activation > SAGA complex > HAT histone acetyltransferase module > component ADA3 (4); RNA biosynthesis > RNA polymerase II-dependent transcription > transcription co-activation > SAGA complex > HAT histone acetyltransferase module > component SGF29 (3)
